Siroheme biosynthesis in Archaeoglobus veneficus SNP6

Class: Porphyrin-containing compound metabolism. Proteins placed by automatic annotation (unreviewed entries).

Sub-pathway: sirohydrochlorin from precorrin-2
Step 1 of 1: precorrin-2 dehydrogenase (EC 1.3.1.76). Genes: Arcve_1634 (F2KQ31)
  precorrin-2 + NAD(+) = sirohydrochlorin + NADH + 2 H(+) [RHEA:15613]
